L-phenylalanine biosynthesis in Salipiger bermudensis HTCC2601

Class: Amino-acid biosynthesis. Proteins placed by automatic annotation (unreviewed entries).

Sub-pathway: phenylpyruvate from prephenate
Step 1 of 1: prephenate dehydratase (EC 4.2.1.51). Genes: R2601_10489 (Q0FNL9)
  prephenate + H(+) = 3-phenylpyruvate + CO2 + H2O [RHEA:21648]
